DUMP biosynthesis in Nocardia nova SH22a

Class: Pyrimidine metabolism. Proteins placed by automatic annotation (unreviewed entries).

Sub-pathway: dUMP from dCTP
Step 1 of 1: dCTP deaminase (dUMP-forming) (EC 3.5.4.30). Genes: dcd (NONO_c73040, W5TXV9)
  dCTP + 2 H2O = dUMP + NH4(+) + diphosphate [RHEA:19205]

Sub-pathway: dUMP from dCTP (dUTP route)
Step 2 of 2: dUTP diphosphatase (EC 3.6.1.23). Genes: dut (NONO_c53060, W5TS99)
  dUTP + H2O = dUMP + diphosphate + H(+) [RHEA:10248]
